A KEGG organism pathway
Organism: Streptomyces formicae (Prokaryotes > Bacteria > Actinomycetota > Streptomyces)
Derived from the reference map by orthology, which does not show that the pathway is active here.

Reactions:
- (6Z,9Z,12Z,15Z,18Z,21Z)-Tetracosahexaenoyl-CoA => (2E,6Z,9Z,12Z,15Z,18Z,21Z)-Tetracosaheptaenoyl-CoA. (6Z,9Z,12Z,15Z,18Z,21Z)-Tetracosahexaenoyl-CoA + Oxygen <=> (2E,6Z,9Z,12Z,15Z,18Z,21Z)-Tetracosaheptaenoyl-CoA + Hydrogen peroxide (R07934, EC 1.3.3.6). Catalysed by acyl-CoA oxidase: KY5_6075c.
- (6Z,9Z,12Z,15Z,18Z)-Tetracosapentaenoyl-CoA => (2E,6Z,9Z,12Z,15Z,18Z)-Tetracosahexaenoyl-CoA. (6Z,9Z,12Z,15Z,18Z)-Tetracosapentaenoyl-CoA + Oxygen <=> (2E,6Z,9Z,12Z,15Z,18Z)-Tetracosahexaenoyl-CoA + Hydrogen peroxide (R07950, EC 1.3.3.6). Catalysed by acyl-CoA oxidase: KY5_6075c.
- Palmitoyl-CoA => Hexadecanoic acid. Palmitoyl-CoA + H2O <=> CoA + Hexadecanoic acid (R01274, EC 3.1.2.20). Catalysed by acyl-CoA thioesterase II: KY5_0530, KY5_2913c.
- Octadecanoyl-[acyl-carrier protein] => Oleoyl-[acyl-carrier protein]. Octadecanoyl-[acyl-carrier protein] + 2 Reduced ferredoxin + Oxygen + 2 H+ <=> Oleoyl-[acyl-carrier protein] + 2 Oxidized ferredoxin + 2 H2O (R03370, EC 1.14.19.2). Catalysed by acyl-[acyl-carrier protein] desaturase: KY5_6728, KY5_7076c, KY5_7194, KY5_7267c.
- Stearoyl-CoA => Oleoyl-CoA. Stearoyl-CoA + 2 Ferrocytochrome b5 + Oxygen + 2 H+ <=> Oleoyl-CoA + 2 Ferricytochrome b5 + 2 H2O (R02222, EC 1.14.19.1). Catalysed by stearoyl-CoA desaturase (Delta-9 desaturase): KY5_3331.
- Links Stearoyl-CoA and Oleoyl-CoA. Stearoyl-CoA + NADPH + H+ + Oxygen <=> Oleoyl-CoA + NADP+ + 2 H2O (R12048, EC 1.14.19.-). Catalysed by NADPH-dependent stearoyl-CoA 9-desaturase: KY5_7591c; stearoyl-CoA 9-desaturase NADPH oxidoreductase: KY5_7592c.
- Palmitoyl-CoA => Palmitoleoyl-CoA. Palmitoyl-CoA + 2 Ferrocytochrome b5 + Oxygen + 2 H+ <=> Palmitoleoyl-CoA + 2 Ferricytochrome b5 + 2 H2O (R12173, EC 1.14.19.1). Catalysed by stearoyl-CoA desaturase (Delta-9 desaturase): KY5_3331.

Name of this pathway: Biosynthesis of unsaturated fatty acids - Streptomyces formicae
KEGG pathway sfk01040
Class: Metabolism > Lipid metabolism
